Metabolic network bigg_iPC815 of Yersinia pestis: one group of reactions.

- Hydroxypyruvate reductase (NADH) (HPYRRx): NADH + H(+) + 3-hydroxypyruvate => (R)-glycerate + NAD(+) [cytoplasm]. Genes: YPO4078
- Glycolate dehydrogenase (NAD) (GLYCLTDx): NADH + H(+) + glyoxylate => NAD(+) + glycolate [cytoplasm]. Genes: YPO4078
- Glycolate dehydrogenase (NADP) (GLYCLTDy): NADPH + H(+) + glyoxylate => NADP(+) + glycolate [cytoplasm]. Genes: YPO4078
- Hydroxypyruvate reductase (NADPH) (HPYRRy): NADPH + H(+) + 3-hydroxypyruvate => (R)-glycerate + NADP(+) [cytoplasm]. Genes: YPO4078
- Phosphogluconate dehydrogenase (GND): NADP(+) + 6-phospho-D-gluconate => NADPH + CO2 + D-ribulose 5-phosphate [cytoplasm]. Genes: YPO1541
- Histidinol dehydrogenase (HISTD): L-histidinol + 2 NAD(+) + H2O => L-histidine + 2 NADH + 3 H(+) [cytoplasm]. Genes: YPO1548
- Homoserine dehydrogenase (NADPH) (HSDy): NADP(+) + L-homoserine <=> NADPH + H(+) + L-aspartate 4-semialdehyde [cytoplasm]. Genes: YPO0459
- 3-isopropylmalate dehydrogenase (IPMD): NAD(+) + (2R,3S)-3-isopropylmalate => NADH + (2S)-2-isopropyl-3-oxosuccinate + H(+) [cytoplasm]. Genes: YPO0532
- L-lactate dehydrogenase (LDH_L): NADH + H(+) + pyruvate <=> NAD(+) + (S)-lactate [cytoplasm]
- 2-Oxo-4-methyl-3-carboxypentanoate decarboxylation (OMCDC): (2S)-2-isopropyl-3-oxosuccinate + H(+) => CO2 + 4-methyl-2-oxopentanoate [cytoplasm]. Genes: YPO0532
- Erythronate 4-phosphate (4per) dehydrogenase (PERD): NADH + (R)-3-hydroxy-2-oxo-4-phosphooxybutanoate + H(+) <=> 4-phospho-D-erythronate + NAD(+) [cytoplasm]. Genes: YPO2763
- Phosphoglycerate dehydrogenase (PGCD): NAD(+) + (2R)-3-phosphoglycerate => NADH + H(+) + 3-phosphooxypyruvate [cytoplasm]. Genes: YPO0914
- L-threonine dehydrogenase (THRD): NAD(+) + L-threonine => (2S)-2-amino-3-oxobutanoate + NADH + H(+) [cytoplasm]. Genes: YPO0060
- Shikimate dehydrogenase (SHK3Dr): NADP(+) + shikimate <=> NADPH + H(+) + 3-dehydroshikimate [cytoplasm]. Genes: YPO0246 or YPO1610
- Ketol-acid reductoisomerase (2-Acetolactate) (KARA2): (2R,3R)-2,3-dihydroxy-3-methylpentanoate + NADP(+) <=> NADPH + H(+) + (S)-2-ethyl-2-hydroxy-3-oxobutanoate [cytoplasm]. Genes: YPO3888
- Formaldehyde dehydrogenase (FALDH2): NADH + H(+) + S-formylglutathione <=> NAD(+) + S-(hydroxymethyl)glutathione [cytoplasm]. Genes: YPO1502
- 3-oxoacyl-[acyl-carrier-protein] reductase (n-C10:0) (3OAR100): NADP(+) + (R)-3-Hydroxydecanoyl-[acyl-carrier protein] <=> NADPH + 3-Oxodecanoyl-[acyl-carrier protein] [cytoplasm]. Genes: YPO1599
- 3-oxoacyl-[acyl-carrier-protein] reductase (n-C12:0) (3OAR120): NADP(+) + (R)-3-Hydroxydodecanoyl-[acyl-carrier protein] <=> NADPH + 3-Oxododecanoyl-[acyl-carrier protein] [cytoplasm]. Genes: YPO1599
- 3-oxoacyl-[acyl-carrier-protein] reductase (n-C14:0) (3OAR140): NADP(+) + (3R)-3-Hydroxytetradecanoyl-[acyl-carrier protein] <=> NADPH + 3-Oxotetradecanoyl-[acyl-carrier protein] [cytoplasm]. Genes: YPO1599
- 3-oxoacyl-[acyl-carrier-protein] reductase (n-C16:0) (3OAR160): NADP(+) + R-3-hydroxypalmitoyl-[acyl-carrier protein] <=> NADPH + 3-Oxohexadecanoyl-[acyl-carrier protein] [cytoplasm]. Genes: YPO1599
- 3-oxoacyl-[acyl-carrier-protein] reductase (n-C18:0) (3OAR180): NADP(+) + (R)-3-Hydroxyoctadecanoyl-[acyl-carrier protein] <=> NADPH + 3-Oxooctadecanoyl-[acyl-carrier protein] [cytoplasm]. Genes: YPO1599
- 3-oxoacyl-[acyl-carrier-protein] reductase (n-C4:0) (3OAR40): NADP(+) + (3R)-3-Hydroxyacyl-[acyl-carrier protein] <=> NADPH + acetoacetyl-[acp] [cytoplasm]. Genes: YPO1599
- 3-oxoacyl-[acyl-carrier-protein] reductase (n-C6:0) (3OAR60): NADP(+) + (R)-3-Hydroxyhexanoyl-[acyl-carrier protein] <=> NADPH + 3-Oxohexanoyl-[acyl-carrier protein] [cytoplasm]. Genes: YPO1599
- 3-oxoacyl-[acyl-carrier-protein] reductase (n-C8:0) (3OAR80): NADP(+) + (R)-3-Hydroxyoctanoyl-[acyl-carrier protein] <=> NADPH + 3-Oxooctanoyl-[acyl-carrier protein] [cytoplasm]. Genes: YPO1599
- 1-deoxy-D-xylulose reductoisomerase (DXPRIi): NADPH + H(+) + 1-deoxy-D-xylulose 5-phosphate => NADP(+) + 2-C-methyl-D-erythritol 4-phosphate [cytoplasm]. Genes: YPO1048
- Ketol-acid reductoisomerase (2,3-dihydroxy-3-methylbutanoate) (KARA1): (2S)-2-acetolactate + NADPH + H(+) <=> NADP(+) + (2R)-2,3-dihydroxy-3-methylbutanoate [cytoplasm]. Genes: YPO3888
- 3-hydroxyacyl-CoA dehydrogenase (3-oxohexanoyl-CoA) (HACD2i): (3S)-hydroxyhexanoyl-CoA + NAD(+) => 3-oxohexanoyl-CoA + NADH + H(+) [cytoplasm]. Genes: YPO3766
- 3-hydroxyacyl-CoA dehydrogenase (3-oxododecanoyl-CoA) (HACD5i): (3S)-3-hydroxydodecanoyl-CoA + NAD(+) => NADH + 3-oxododecanoyl-CoA + H(+) [cytoplasm]. Genes: YPO3766
- 3-hydroxyacyl-CoA dehydrogenase (3-oxotetradecanoyl-CoA) (HACD6i): (3S)-hydroxytetradecanoyl-CoA + NAD(+) => 3-oxotetradecanoyl-CoA + NADH + H(+) [cytoplasm]. Genes: YPO3766
- 3-hydroxyacyl-CoA dehydrogenase (3-oxooctadecanoyl-CoA) (HACD8i): (3S)-hydroxyoctadecanoyl-CoA + NAD(+) => 3-oxooctadecanoyl-CoA + NADH + H(+) [cytoplasm]. Genes: YPO3766
- IMP dehydrogenase (IMPD): IMP + NAD(+) + H2O => XMP + NADH + H(+) [cytoplasm]. Genes: YPO2871
- UDP-glucuronate C-4'' decarboxylase (UDPGDC): UDP-alpha-D-glucuronate + NAD(+) => NADH + CO2 + UDP-beta-L-threo-pentopyranos-4-ulose [cytoplasm]. Genes: YPO2420
- 3-hydroxyacyl-CoA dehydrogenase (acetoacetyl-CoA) (HACD1i): (3S)-3-hydroxybutanoyl-CoA + NAD(+) => acetoacetyl-CoA + NADH + H(+) [cytoplasm]. Genes: YPO3766
- Isocitrate dehydrogenase (NADP) (ICDHyr): NADP(+) + isocitrate(3-) <=> 2-oxoglutarate + NADPH + CO2 [cytoplasm]. Genes: YPO1641
- 3-hydroxyacyl-CoA dehydrogenase (3-oxohexadecanoyl-CoA) (HACD7i): (3S)-hydroxyhexadecanoyl-CoA + NAD(+) => 3-oxohexadecanoyl-CoA + NADH + H(+) [cytoplasm]. Genes: YPO3766
- 5-dehydro-D-gluconate reductase (5DGLCNR): D-gluconate + NADP(+) <=> NADPH + 5-dehydro-D-gluconate + H(+) [cytoplasm]. Genes: YPO2539
- D-lactate dehydrogenase (LDH_D): NADH + H(+) + pyruvate <=> NAD(+) + (R)-lactate [cytoplasm]. Genes: YPO2329 or YPO1177
- D-lactate dehydrogenase (LDH_D2): ubiquinone-8 + (R)-lactate => ubiquinol-8 + pyruvate [cytoplasm]. Genes: YPO1177
- L-Lactate dehydrogenase (ubiquinone) (L_LACD2): ubiquinone-8 + (S)-lactate => ubiquinol-8 + pyruvate [cytoplasm]. Genes: YPO1569
- L-Lactate dehydrogenase (menaquinone) (L_LACD3): MK-8 + (S)-lactate => Menaquinol 8 + pyruvate [cytoplasm]. Genes: YPO1569
- Malic enzyme (NAD) (ME1): (S)-malate + NAD(+) => NADH + CO2 + pyruvate [cytoplasm]. Genes: YPO1511
- Malate decarboxylating oxidoreductase (decarboxylating) (MALDDH): (R)-malate + NAD(+) => NADH + CO2 + pyruvate [cytoplasm]. Genes: YPO2496
- Malate dehydrogenase (MDH): NADH + H(+) + oxaloacetate <=> (S)-malate + NAD(+) [cytoplasm]. Genes: YPO3516
- Malic enzyme (NADP) (ME2): (S)-malate + NADP(+) => NADPH + CO2 + pyruvate [cytoplasm]. Genes: YPO3034
- 2-dehydro-D-gluconate reductase (NADPH) (2DGLCNRy): 2-dehydro-D-gluconate + NADPH + H(+) => D-gluconate + NADP(+) [cytoplasm]. Genes: YPO4078
- 3-hydroxyacyl-CoA dehydrogenase (3-oxooctanoyl-CoA) (HACD3i): (3S)-hydroxyoctanoyl-CoA + NAD(+) => 3-oxooctanoyl-CoA + NADH + H(+) [cytoplasm]. Genes: YPO3766
- UDP-N-acetyl-D-mannosamine oxidoreductase (UACMAMO): UDP-N-acetyl-alpha-D-mannosamine + 2 NAD(+) + H2O => UDP-N-acetyl-alpha-D-mannosaminouronate + 2 NADH + 3 H(+) [cytoplasm]. Genes: YPO3863
- UDPglucose 6-dehydrogenase (UDPGD): UDP-alpha-D-glucose + 2 NAD(+) + H2O => UDP-alpha-D-glucuronate + 2 NADH + 3 H(+) [cytoplasm]. Genes: YPO2174
- 3-hydroxyacyl-CoA dehydrogenase (3-oxodecanoyl-CoA) (HACD4i): (3S)-hydroxydecanoyl-CoA + NAD(+) => 3-oxodecanoyl-CoA + NADH + H(+) [cytoplasm]. Genes: YPO3766
- Mannitol-1-phosphate 5-dehydrogenase (M1PD): beta-D-fructose 6-phosphate + NADH + H(+) <=> D-mannitol 1-phosphate + NAD(+) [cytoplasm]. Genes: YPO4067
- Glucose 6-phosphate dehydrogenase (G6PDH2r): 6-phospho-D-glucono-1,5-lactone + NADPH + H(+) <=> D-glucose 6-phosphate + NADP(+) [cytoplasm]. Genes: YPO2066
- 5-amino-6-(5-phosphoribosylamino)uracil reductase (APRAUR): 5-amino-6-(5-phospho-D-ribosylamino)uracil + NADPH + H(+) => 5-amino-6-(5-phospho-D-ribitylamino)uracil + NADP(+) [cytoplasm]. Genes: YPO3183
- Glycerol-3-phosphate dehydrogenase (ubiquinone-8) (G3PD5): ubiquinone-8 + sn-glycerol 3-phosphate => ubiquinol-8 + dihydroxyacetone phosphate [cytoplasm]. Genes: (YPO3825 and YPO3824) or YPO3937
- 3-oxoacyl-[acyl-carrier-protein] reductase (n-C12:1) (3OAR121): NADPH + 3-oxo-cis-dodec-5-enoyl-[acyl-carrier protein] => NADP(+) + (R)-3-hydroxy-cis-dodec-5-enoyl-[acyl-carrier protein] [cytoplasm]. Genes: YPO1599
- 3-oxoacyl-[acyl-carrier-protein] reductase (n-C14:1) (3OAR141): NADPH + 3-oxo-cis-myristol-7-eoyl-[acyl-carrier protein] => NADP(+) + (R)-3-hydroxy-cis-myristol-7-eoyl-[acyl-carrier protein] [cytoplasm]. Genes: YPO1599
- 3-oxoacyl-[acyl-carrier-protein] reductase (n-C16:1) (3OAR161): NADPH + 3-oxo-cis-palm-9-eoyl-[acyl-carrier protein] => NADP(+) + (R)-3-hydroxy-cis-palm-9-eoyl-[acyl-carrier protein] [cytoplasm]. Genes: YPO1599
- 3-oxoacyl-[acyl-carrier-protein] reductase (n-C18:1) (3OAR181): NADPH + 3-oxo-cis-vacc-11-enoyl-[acyl-carrier protein] => NADP(+) + (R)-3-hydroxy-cis-vacc-11-enoyl-[acyl-carrier protein] [cytoplasm]. Genes: YPO1599
- Alcohol dehydrogenase (glycerol) (ALCD19): NADH + D-glyceraldehyde + H(+) <=> NAD(+) + glycerol [cytoplasm]. Genes: YPO1502
- Alcohol dehydrogenase (ethanol) (ALCD2x): ethanol + NAD(+) <=> NADH + H(+) + acetaldehyde [cytoplasm]. Genes: YPO2180 or YPO1502
- Aldose reductase (methylglyoxal) (ALR2): NADPH + H(+) + methylglyoxal => NADP(+) + hydroxyacetone [cytoplasm]. Genes: YPO0676 or YPO1075
- 2,5-diketo-D-gluconate reductase (DKGLCNR1): NADPH + 2,5-didehydro-D-gluconate => 2-Dehydro-L-gulonate + NADP(+) [cytoplasm]. Genes: YPO0676 or YPO1075
- 2,5-diketo-D-gluconate reductase (NADPH) (DKGLCNR2y): NADPH + H(+) + 2,5-didehydro-D-gluconate => NADP(+) + 5-dehydro-D-gluconate [cytoplasm]. Genes: YPO4078
- 2-dehydropantoate 2-reductase (DPR): NADPH + H(+) + 2-dehydropantoate => NADP(+) + (R)-pantoate [cytoplasm]. Genes: YPO3888 or YPO3171
- Glycerol-3-phosphate dehydrogenase (NADP) (G3PD2): NADP(+) + sn-glycerol 3-phosphate <=> NADPH + H(+) + dihydroxyacetone phosphate [cytoplasm]. Genes: YPO0068
- Glycerol-3-phosphate dehydrogenase (demethylmenaquinone-8) (G3PD7): sn-glycerol 3-phosphate + 2-demethylmenaquinone-8 => 2-demethylmenaquinol-8 + dihydroxyacetone phosphate [cytoplasm]. Genes: YPO3825 and YPO3824

Group: Oxidoreductases: acting on the CH-OH group of donors (EC 1.1)
